Organism: Coleofasciculus chthonoplastes PCC 7420. Proteins placed by automatic annotation (unreviewed entries).

Sub-pathway: lipid IV(A) from (3R)-3-hydroxytetradecanoyl-[acyl-carrier-protein] and UDP-N-acetyl-alpha-D-glucosamine
Step 1 of 6: acyl-[acyl-carrier-protein]--UDP-N-acetylglucosamine O-acyltransferase (EC 2.3.1.129). Genes: lpxA (MC7420_4483, B4VY40)
  a (3R)-hydroxyacyl-[ACP] + UDP-N-acetyl-alpha-D-glucosamine = a UDP-3-O-[(3R)-3-hydroxyacyl]-N-acetyl-alpha-D-glucosamine + holo-[ACP] [RHEA:67812]
Step 2 of 6: UDP-3-O-acyl-N-acetylglucosamine deacetylase (EC 3.5.1.108). Genes: lpxC (MC7420_4393, B4VY38)
  a UDP-3-O-[(3R)-3-hydroxyacyl]-N-acetyl-alpha-D-glucosamine + H2O = a UDP-3-O-[(3R)-3-hydroxyacyl]-alpha-D-glucosamine + acetate [RHEA:67816]

Pathway: lipid IV(A) biosynthesis (glycolipid biosynthesis) in Coleofasciculus chthonoplastes PCC 7420.
